AGORA2 Caecibacter massiliensis DSM 100188: Transport, periplasmatic (part 1 of 2)
Organism: Caecibacter massiliensis DSM 100188
243 reactions.

1. 1,2-Diacyl-sn-glycerol (dioctadecanoyl, n-C18:0) diffusion extracellular to periplasm (12DGR180tex)
   1,2-Diacyl-sn-glycerol (dioctadecanoyl, n-C18:0) [extracellular space] <-> 1,2-Diacyl-sn-glycerol (dioctadecanoyl, n-C18:0) [periplasm]

2. 1,2 diacylglycerol transport (extracellular to cytoplasm, n-C18:0), periplasmatic (12DGR180tipp)
   1,2-Diacyl-sn-glycerol (dioctadecanoyl, n-C18:0) [periplasm] -> 1,2-Diacyl-sn-glycerol (dioctadecanoyl, n-C18:0) [cytosol]

3. 2-Dehydro-3-deoxy-D-gluconate diffusion extracellular to periplasm (2DDGLCNtex)
   2-Dehydro-3-deoxy-D-gluconate [extracellular space] <-> 2-Dehydro-3-deoxy-D-gluconate [periplasm]

4. 2-dehydro-3-deoxy-D-gluconate transport via proton symport, reversible, periplasmatic (DDGLCNt2rpp)
   2-Dehydro-3-deoxy-D-gluconate [periplasm] + H+ [periplasm] <-> 2-Dehydro-3-deoxy-D-gluconate [cytosol] + H+ [cytosol]

5. (3,4-dihydroxyphenyl)acetate diffusion extracellular to periplasm (34DHPHAtex)
   (3,4-dihydroxyphenyl)acetate [extracellular space] <-> (3,4-dihydroxyphenyl)acetate [periplasm]

6. (3,4-dihydroxyphenyl)acetate transport in via proton symport reversible, periplasmatic (34DHPHAt2rpp)
   (3,4-dihydroxyphenyl)acetate [periplasm] + H+ [periplasm] <-> (3,4-dihydroxyphenyl)acetate [cytosol] + H+ [cytosol]

7. 3-Hydroxyphenylacetate diffusion extracellular to periplasm (3HPHACtex)
   3-Hydroxyphenylacetate [extracellular space] <-> 3-Hydroxyphenylacetate [periplasm]

8. 3-Hydroxyphenylacetate transport in via proton symport reversible, periplasmatic (33HPHACt2rpp)
   3-Hydroxyphenylacetate [periplasm] + H+ [periplasm] <-> 3-Hydroxyphenylacetate [cytosol] + H+ [cytosol]

9. acetaldehyde diffusion extracellular to periplasm (ACALDtex)
   Acetaldehyde [extracellular space] <-> Acetaldehyde [periplasm]

10. Acetaldehyde Reversible Transport, periplasmatic (ACALDtpp)
   Acetaldehyde [periplasm] <-> Acetaldehyde [cytosol]

11. N-acetyl-D-glucosamine diffusion extracellular to periplasm (ACGAMtex)
   N-acetyl-D-glucosamine [extracellular space] <-> N-acetyl-D-glucosamine [periplasm]

12. N-Acetyl-D-glucosamine transport via PEP:Pyr PTS, periplasmatic (ACGAptspp)
   N-acetyl-D-glucosamine [periplasm] + Phosphoenolpyruvate [cytosol] -> N-acetyl-D-glucosamine 6-phosphate(2-) [cytosol] + Pyruvate [cytosol]

13. acetate diffusion extracellular to periplasm (ACtex)
   Acetate [extracellular space] <-> Acetate [periplasm]

14. acetate transporter, periplasmatic (ACtrpp)
   Acetate [periplasm] <-> Acetate [cytosol]

15. Adenosylcobalamin diffusion extracellular to periplasm (ADOCBLtex)
   Adenosylcobalamin [extracellular space] <-> Adenosylcobalamin [periplasm]

16. Adenosylcobalamin transport via ABC system, periplasmatic (ADOCBLabcpp)
   Adenosylcobalamin [periplasm] + ATP [cytosol] + H2O [cytosol] -> Adenosylcobalamin [cytosol] + ADP [cytosol] + H+ [cytosol] + phosphate [cytosol]

17. D-alanyl-D-alanine (DalaDala) transport via ABC system, periplasmatic (ALAALAabcpp)
   D-Alanyl-D-alanine [periplasm] + ATP [cytosol] + H2O [cytosol] -> ADP [cytosol] + D-Alanyl-D-alanine [cytosol] + H+ [cytosol] + phosphate [cytosol]

18. L-alanyl-L-aspartate diffusion extracellular to periplasm (ALAASPtex)
   L-alanyl-L-aspartate [extracellular space] <-> L-alanyl-L-aspartate [periplasm]

19. L-alanyl-L-aspartate transport via ABC system, periplasmatic (ALAASPabcpp)
   L-alanyl-L-aspartate [periplasm] + ATP [cytosol] + H2O [cytosol] -> ADP [cytosol] + L-alanyl-L-aspartate [cytosol] + H+ [cytosol] + phosphate [cytosol]

20. L-alanyl-L-glutamine diffusion extracellular to periplasm (ALAGLNtex)
   L-alanyl-L-glutamine [extracellular space] <-> L-alanyl-L-glutamine [periplasm]

21. L-alanyl-L-glutamine transport via ABC system, periplasmatic (ALAGLNabcpp)
   L-alanyl-L-glutamine [periplasm] + ATP [cytosol] + H2O [cytosol] -> ADP [cytosol] + L-alanyl-L-glutamine [cytosol] + H+ [cytosol] + phosphate [cytosol]

22. L-alanyl-L-glutamate diffusion extracellular to periplasm (ALAGLUtex)
   L-alanyl-L-glutamate [extracellular space] <-> L-alanyl-L-glutamate [periplasm]

23. L-alanyl-L-glutamate transport via ABC system, periplasmatic (ALAGLUabcpp)
   L-alanyl-L-glutamate [periplasm] + ATP [cytosol] + H2O [cytosol] -> ADP [cytosol] + L-alanyl-L-glutamate [cytosol] + H+ [cytosol] + phosphate [cytosol]

24. L-alanylglycine diffusion extracellular to periplasm (ALAGLYtex)
   L-alanylglycine [extracellular space] <-> L-alanylglycine [periplasm]

25. L-alanylglycine transport via ABC system, periplasmatic (ALAGLYabcpp)
   L-alanylglycine [periplasm] + ATP [cytosol] + H2O [cytosol] -> ADP [cytosol] + L-alanylglycine [cytosol] + H+ [cytosol] + phosphate [cytosol]

26. L-alanyl-L-histidine diffusion extracellular to periplasm (ALAHIStex)
   L-alanyl-L-histidine [extracellular space] <-> L-alanyl-L-histidine [periplasm]

27. L-alanyl-L-histidine transport via ABC system, periplasmatic (ALAHISabcpp)
   L-alanyl-L-histidine [periplasm] + ATP [cytosol] + H2O [cytosol] -> ADP [cytosol] + L-alanyl-L-histidine [cytosol] + H+ [cytosol] + phosphate [cytosol]

28. L-alanyl-L-leucine diffusion extracellular to periplasm (ALALEUtex)
   L-alanyl-L-leucine [extracellular space] <-> L-alanyl-L-leucine [periplasm]

29. L-alanyl-L-leucine transport via ABC system, periplasmatic (ALALEUabcpp)
   L-alanyl-L-leucine [periplasm] + ATP [cytosol] + H2O [cytosol] -> ADP [cytosol] + L-alanyl-L-leucine [cytosol] + H+ [cytosol] + phosphate [cytosol]

30. L-alanyl-L-threonine diffusion extracellular to periplasm (ALATHRtex)
   L-alanyl-L-threonine [extracellular space] <-> L-alanyl-L-threonine [periplasm]

31. L-alanyl-L-threonine transport via ABC system, periplasmatic (ALATHRabcpp)
   L-alanyl-L-threonine [periplasm] + ATP [cytosol] + H2O [cytosol] -> ADP [cytosol] + L-alanyl-L-threonine [cytosol] + H+ [cytosol] + phosphate [cytosol]

32. D-alanine diffusion extracellular to periplasm (ALA_Dtex)
   D-alanine [extracellular space] <-> D-alanine [periplasm]

33. D-Alanine Transport via Proton Symport, periplasmatic (DALAt2rpp)
   D-alanine [periplasm] + H+ [periplasm] <-> D-alanine [cytosol] + H+ [cytosol]

34. S-Adenosyl-L-methionine diffusion extracellular to periplasm (AMETtex)
   S-Adenosyl-L-methionine [extracellular space] <-> S-Adenosyl-L-methionine [periplasm]

35. S-adenosyl-L-methionine transport in via proton symport, periplasmatic (AMETt2pp)
   S-Adenosyl-L-methionine [periplasm] + H+ [periplasm] -> S-Adenosyl-L-methionine [cytosol] + H+ [cytosol]

36. Arbutin diffusion extracellular to periplasm (ARBTtex)
   Arbutin [extracellular space] <-> Arbutin [periplasm]

37. arbutin transport via PEP:Pyr PTS, periplasmatic (ARBTptspp)
   Arbutin [periplasm] + Phosphoenolpyruvate [cytosol] -> Arbutin 6-phosphate [cytosol] + Pyruvate [cytosol]

38. L-asparagine diffusion extracellular to periplasm (ASN_Ltex)
   L-asparagine [extracellular space] <-> L-asparagine [periplasm]

39. L-asparagine reversible transport via proton symport, periplasmatic (ASNt2rpp)
   L-asparagine [periplasm] + H+ [periplasm] <-> L-asparagine [cytosol] + H+ [cytosol]

40. L-aspartate diffusion extracellular to periplasm (ASP_Ltex)
   L-aspartate [extracellular space] <-> L-aspartate [periplasm]

41. L-aspartate reversible transport via proton symport, periplasmatic (ASPt2rpp)
   L-aspartate [periplasm] + H+ [periplasm] <-> L-aspartate [cytosol] + H+ [cytosol]

42. Biotin diffusion extracellular to periplasm (BTNtex)
   Biotin [extracellular space] <-> Biotin [periplasm]

43. Biotin transport via ABC system, periplasmatic (BTNabcpp)
   ATP [cytosol] + Biotin [periplasm] + H2O [cytosol] -> ADP [cytosol] + Biotin [cytosol] + H+ [cytosol] + phosphate [cytosol]

44. butanesulfonate diffusion extracellular to periplasm (BUTSO3tex)
   butanesulfonate [extracellular space] <-> butanesulfonate [periplasm]

45. butanesulfonate transport via ABC system, periplasmatic (BUTSO3abcpp)
   ATP [cytosol] + butanesulfonate [periplasm] + H2O [cytosol] -> ADP [cytosol] + butanesulfonate [cytosol] + H+ [cytosol] + phosphate [cytosol]

46. Benzamide transport via proton symport, periplasm (BZAMt2rpp)
   Benzamide [periplasm] + H+ [periplasm] <-> Benzamide [cytosol] + H+ [cytosol]

47. beta-glucuronidase reaction product export Benzoate, periplasmatic (BZtepp)
   benzoate [cytosol] -> benzoate [periplasm]

48. benzoate diffusion extracellular to periplasm (BZtex)
   benzoate [extracellular space] <-> benzoate [periplasm]

49. calcium(2+) diffusion extracellular to periplasm (CA2tex), EC 3.6.3.8
   calcium(2+) [extracellular space] <-> calcium(2+) [periplasm]

50. Calcium transport via proton antiport, irreversible, periplasmatic (CAt4ipp)
   calcium(2+) [periplasm] + H+ [cytosol] -> calcium(2+) [cytosol] + H+ [periplasm]

51. Cob(I)alamin diffusion extracellular to periplasm (CBL1tex)
   Cob(I)alamin [extracellular space] <-> Cob(I)alamin [periplasm]

52. Cob(1)alamin transport via ABC system, periplasmatic (CBL1abcpp), EC 3.6.3.33
   ATP [cytosol] + Cob(I)alamin [periplasm] + H2O [cytosol] -> ADP [cytosol] + Cob(I)alamin [cytosol] + H+ [cytosol] + phosphate [cytosol]

53. cadmium transport out via ABC system, periplasmatic (CD2abc1pp)
   ATP [cytosol] + Cadmium [cytosol] + H2O [cytosol] -> ADP [cytosol] + Cadmium [periplasm] + H+ [cytosol] + phosphate [cytosol]

54. cadmium transport out via antiport, reversible, periplasmatic (CD2t6rpp)
   Cadmium [cytosol] + H+ [periplasm] + potassium [periplasm] <-> Cadmium [periplasm] + H+ [cytosol] + potassium [cytosol]

55. Cadmium diffusion extracellular to periplasm (CD2tex)
   Cadmium [extracellular space] <-> Cadmium [periplasm]

56. potassium transport via uniport reversible (facilitated diffusion), periplasmatic (Kt1rpp)
   potassium [periplasm] <-> potassium [cytosol]

57. ZN2t4, periplasmatic (ZN2t4pp)
   H+ [periplasm] + potassium [periplasm] + Zinc [cytosol] <-> H+ [cytosol] + potassium [cytosol] + Zinc [periplasm]

58. Zinc diffusion extracellular to periplasm (ZN2tex)
   Zinc [extracellular space] <-> Zinc [periplasm]

59. zinc transport via ABC system, periplasmatic (ZNabcpp), EC 3.6.3.5
   ATP [cytosol] + H2O [cytosol] + Zinc [periplasm] -> ADP [cytosol] + H+ [cytosol] + phosphate [cytosol] + Zinc [cytosol]

60. L-cysteinylglycine diffusion extracellular to periplasm (CGLYtex)
   L-cysteinylglycine [extracellular space] <-> L-cysteinylglycine [periplasm]

61. L-cysteinylglycine transport via ABC system, periplasmatic (CGLYabcpp)
   ATP [cytosol] + L-cysteinylglycine [periplasm] + H2O [cytosol] -> ADP [cytosol] + L-cysteinylglycine [cytosol] + H+ [cytosol] + phosphate [cytosol]

62. Citrate diffusion extracellular to periplasm (CITtex)
   Citrate [extracellular space] <-> Citrate [periplasm]

63. citrate transport in via proton symport, periplasmatic (CITt2pp)
   Citrate [periplasm] + H+ [periplasm] -> Citrate [cytosol] + H+ [cytosol]

64. Chloride diffusion extracellular to periplasm (CLtex)
   Chloride [extracellular space] <-> Chloride [periplasm]

65. Chloride/proton antiport, periplasmatic (CLt4rpp)
   2 Chloride [periplasm] + H+ [cytosol] <-> 2 Chloride [cytosol] + H+ [periplasm]

66. carbon dioxide diffusion extracellular to periplasm (CO2tex)
   CO2 [extracellular space] <-> CO2 [periplasm]

67. CO2 Transporter via Diffusion, periplasmatic (CO2tpp)
   CO2 [periplasm] <-> CO2 [cytosol]

68. Co2+ diffusion extracellular to periplasm (COBALT2tex)
   Co2+ [extracellular space] <-> Co2+ [periplasm]

69. cobalt transport in/out via permease (no H+), periplasmatic (COBALTt5pp)
   Co2+ [cytosol] <-> Co2+ [periplasm]

70. chromate transport out via proton antiport, periplasmatic (CRO4t3pp)
   chromate [cytosol] + H+ [periplasm] <-> chromate [periplasm] + H+ [cytosol]

71. chromate diffusion extracellular to periplasm (CRO4tex)
   chromate [extracellular space] <-> chromate [periplasm]

72. Cu2+ diffusion extracellular to periplasm (CU2tex)
   Cu2+ [extracellular space] <-> Cu2+ [periplasm]

73. Copper transport via ABC system, periplasmatic (Cuabcpp)
   ATP [cytosol] + Cu2+ [periplasm] + H2O [cytosol] -> ADP [cytosol] + Cu2+ [cytosol] + H+ [cytosol] + phosphate [cytosol]

74. Copper export via ATPase, periplasmatic (Cut1pp)
   ATP [cytosol] + Cu2+ [cytosol] + H2O [cytosol] -> ADP [cytosol] + Cu2+ [periplasm] + H+ [cytosol] + phosphate [cytosol]

75. laurate diffusion extracellular to periplasm (DDCAtex)
   laurate [extracellular space] <-> laurate [periplasm]

76. Fatty acid (dodecanoate) transport via facilitated irreversible diffusion, periplasmatic (DDCAtpp)
   laurate [periplasm] <-> laurate [cytosol]

77. ethanesulfonate diffusion extracellular to periplasm (ETHSO3tex)
   ethanesulfonate [extracellular space] <-> ethanesulfonate [periplasm]

78. ethanesulfonate transport via ABC system, periplasmatic (ETHSO3abcpp)
   ATP [cytosol] + ethanesulfonate [periplasm] + H2O [cytosol] -> ADP [cytosol] + ethanesulfonate [cytosol] + H+ [cytosol] + phosphate [cytosol]

79. ethanol diffusion extracellular to periplasm (ETOHtex)
   Ethanol [extracellular space] <-> Ethanol [periplasm]

80. ethanol reversible transport via proton symport, periplasmatic (ETOHt2rpp)
   Ethanol [periplasm] + H+ [periplasm] <-> Ethanol [cytosol] + H+ [cytosol]

81. Fe2+ diffusion extracellular to periplasm (FE2tex)
   Fe2+ [extracellular space] <-> Fe2+ [periplasm]

82. Transport of Iron (Fe2+) , periplasmatic (FE2tpp)
   Fe2+ [periplasm] -> Fe2+ [cytosol]

83. Fe3+ diffusion extracellular to periplasm (FE3tex)
   Fe3+ [extracellular space] <-> Fe3+ [periplasm]

84. iron (III) transport via ABC system, periplasmatic (FE3abcpp), EC 3.6.3.30
   ATP [cytosol] + Fe3+ [periplasm] + H2O [cytosol] -> ADP [cytosol] + Fe3+ [cytosol] + H+ [cytosol] + phosphate [cytosol]

85. Folate diffusion extracellular to periplasm (FOLtex)
   Folate [extracellular space] <-> Folate [periplasm]

86. FOLt, periplasmatic (FOLtpp)
   Folate [periplasm] + H+ [periplasm] <-> Folate [cytosol] + H+ [cytosol]

87. Formate diffusion extracellular to periplasm (FORtex)
   Formate [extracellular space] <-> Formate [periplasm]

88. OxalateFormate antiporter, periplasmatic (OXFOt4pp)
   Formate [cytosol] + oxalate(2-) [periplasm] <-> Formate [periplasm] + oxalate(2-) [cytosol]

89. D-Fructose diffusion extracellular to periplasm (FRUtex)
   D-Fructose [extracellular space] <-> D-Fructose [periplasm]

90. D-fructose transport via PEP:Pyr PTS, periplasmatic (FRUptspp)
   D-Fructose [periplasm] + Phosphoenolpyruvate [cytosol] -> D-Fructose 1-phosphate [cytosol] + Pyruvate [cytosol]

91. L-fucose diffusion extracellular to periplasm (FUC_Ltex)
   L-fucose [extracellular space] <-> L-fucose [periplasm]

92. L-fucose transport via proton symport, periplasmatic (FUCtpp)
   L-fucose [periplasm] + H+ [periplasm] <-> L-fucose [cytosol] + H+ [cytosol]

93. galactitol diffusion extracellular to periplasm (GALTtex)
   galactitol [extracellular space] <-> galactitol [periplasm]

94. Galactitol transport via PEP:Pyr PTS, periplasmatic (GALTptspp)
   galactitol [periplasm] + Phosphoenolpyruvate [cytosol] -> Galactitol 1-phosphate [cytosol] + Pyruvate [cytosol]

95. D-Glucosamine diffusion extracellular to periplasm (GAMtex)
   D-Glucosamine [extracellular space] <-> D-Glucosamine [periplasm]

96. D-glucosamine transport via PEP:Pyr PTS, periplasmatic (GAMptspp)
   D-Glucosamine [periplasm] + Phosphoenolpyruvate [cytosol] -> D-Glucosamine 6-phosphate [cytosol] + Pyruvate [cytosol]

97. D-glucose diffusion extracellular to periplasm (GLC_Dtex)
   D-glucose [extracellular space] <-> D-glucose [periplasm]

98. D-glucose transport via PEP:Pyr PTS, periplasmatic (GLCptspp)
   D-glucose [periplasm] + Phosphoenolpyruvate [cytosol] -> D-Glucose 6-phosphate [cytosol] + Pyruvate [cytosol]

99. L-glutamine diffusion extracellular to periplasm (GLN_Ltex)
   L-glutamine [extracellular space] <-> L-glutamine [periplasm]

100. L-glutamine transport via ABC system, periplasmatic (GLNabcpp), EC 3.6.3.21
   ATP [cytosol] + L-glutamine [periplasm] + H2O [cytosol] -> ADP [cytosol] + L-glutamine [cytosol] + H+ [cytosol] + phosphate [cytosol]

101. L-glutamate diffusion extracellular to periplasm (GLU_Ltex)
   L-glutamate [extracellular space] <-> L-glutamate [periplasm]

102. L-glutamate transport via proton symport, reversible, periplasmatic (GLUt2rpp)
   L-glutamate [periplasm] + H+ [periplasm] <-> L-glutamate [cytosol] + H+ [cytosol]

103. Major Facilitator (Mfs) Tcdb:2.A.18.6.3, periplasmatic (r1144pp)
   L-glutamate [periplasm] + Sodium [periplasm] -> L-glutamate [cytosol] + Sodium [cytosol]

104. Glycyl-L-asparagine diffusion extracellular to periplasm (GLYASNtex)
   Glycyl-L-asparagine [extracellular space] <-> Glycyl-L-asparagine [periplasm]

105. Glycyl-L-asparagine transport via ABC system, periplasmatic (GLYASNabcpp)
   ATP [cytosol] + Glycyl-L-asparagine [periplasm] + H2O [cytosol] -> ADP [cytosol] + Glycyl-L-asparagine [cytosol] + H+ [cytosol] + phosphate [cytosol]

106. Glycyl-L-aspartate diffusion extracellular to periplasm (GLYASPtex)
   Glycyl-L-aspartate [extracellular space] <-> Glycyl-L-aspartate [periplasm]

107. Glycyl-L-aspartate transport via ABC system, periplasmatic (GLYASPabcpp)
   ATP [cytosol] + Glycyl-L-aspartate [periplasm] + H2O [cytosol] -> ADP [cytosol] + Glycyl-L-aspartate [cytosol] + H+ [cytosol] + phosphate [cytosol]

108. Gly-Cys diffusion extracellular to periplasm (GLYCYStex)
   Gly-Cys [extracellular space] <-> Gly-Cys [periplasm]

109. Gly-Cys ABC transporter, periplasmatic (GLYCYSabcpp)
   ATP [cytosol] + Gly-Cys [periplasm] + H2O [cytosol] -> ADP [cytosol] + Gly-Cys [cytosol] + H+ [cytosol] + phosphate [cytosol]

110. Glycyl-L-glutamine diffusion extracellular to periplasm (GLYGLNtex)
   Glycyl-L-glutamine [extracellular space] <-> Glycyl-L-glutamine [periplasm]

111. Glycyl-L-glutamine transport via ABC system, periplasmatic (GLYGLNabcpp)
   ATP [cytosol] + Glycyl-L-glutamine [periplasm] + H2O [cytosol] -> ADP [cytosol] + Glycyl-L-glutamine [cytosol] + H+ [cytosol] + phosphate [cytosol]

112. Glycyl-L-glutamate diffusion extracellular to periplasm (GLYGLUtex)
   Glycyl-L-glutamate [extracellular space] <-> Glycyl-L-glutamate [periplasm]

113. Glycyl-L-glutamate transport via ABC system, periplasmatic (GLYGLUabcpp)
   ATP [cytosol] + Glycyl-L-glutamate [periplasm] + H2O [cytosol] -> ADP [cytosol] + Glycyl-L-glutamate [cytosol] + H+ [cytosol] + phosphate [cytosol]

114. Glycylleucine diffusion extracellular to periplasm (GLYLEUtex)
   Glycylleucine [extracellular space] <-> Glycylleucine [periplasm]

115. Transport of Glycylleucine by the Apical Pept1 Amino Acid Transporters, periplasmatic (GLYLEUPEPT1tcpp)
   Glycylleucine [periplasm] + H+ [periplasm] -> Glycylleucine [cytosol] + H+ [cytosol]

116. Glycyl-L-methionine diffusion extracellular to periplasm (GLYMETtex)
   Glycyl-L-methionine [extracellular space] <-> Glycyl-L-methionine [periplasm]

117. Glycyl-L-methionine transport via ABC system, periplasmatic (GLYMETabcpp)
   ATP [cytosol] + Glycyl-L-methionine [periplasm] + H2O [cytosol] -> ADP [cytosol] + Glycyl-L-methionine [cytosol] + H+ [cytosol] + phosphate [cytosol]

118. Glycylphenylalanine diffusion extracellular to periplasm (GLYPHEtex)
   Glycylphenylalanine [extracellular space] <-> Glycylphenylalanine [periplasm]

119. Glycyl-L-phenylalanine transport via ABC system, periplasmatic (GLYPHEabcpp)
   ATP [cytosol] + Glycylphenylalanine [periplasm] + H2O [cytosol] -> ADP [cytosol] + Glycylphenylalanine [cytosol] + H+ [cytosol] + phosphate [cytosol]